Nitrogen metabolism in Glutamicibacter mysorens NBRC 103060
Subsystem of EMBL GEMs Glutamicibacter mysorens NBRC 103060, a genome-scale metabolic model of Glutamicibacter mysorens NBRC 103060. It holds 9 reactions and 8 genes.
The model file names no subsystems; reactions are grouped by the subsystem or pathway that their identifiers have in BiGG, VMH, KEGG or MetaCyc, so a group may be only a fragment of its pathway.

- Agmatine + H2O -> H+ + Ammonium + N-Carbamoylputrescine in the cytosol. Agmatine deaminase (EC 3.5.3.12), no gene assigned.
- 2 H+ + 2 H2O + N-Carbamoylputrescine -> Bicarbonate + Ammonium + Putrescine in the cytosol. N-carbamoylputrescine amidohydrolase, encoded by WP_066141999.1.
- Allantoin + H2O -> Allantoate + H+ in the cytosol. Allantoinase (EC 3.5.2.5), encoded by WP_066142111.1 or WP_066143368.1.
- CO2 + 5,10-Methylenetetrahydrofolate + NADH + Ammonium -> Glycine + NAD+ + 5,6,7,8-Tetrahydrofolate in the cytosol. GLYCL 2 (EC 2.1.2.10), encoded by WP_066140772.1 or WP_066141251.1.
- CO2 + H2O <-> Carbonic acid in the cytosol. Carboxylic acid dissociation, encoded by WP_083515508.1.
- NADH + 2 Nitric oxide + 2 O2 -> H+ + NAD+ + 2 Nitrate in the cytosol. Nitric oxide dioxygenase (EC 1.14.12.17), encoded by WP_066144063.1.
- NADPH + 2 Nitric oxide + 2 O2 -> H+ + NADP+ + 2 Nitrate in the cytosol. Nitric oxide dioxygenase (EC 1.14.12.17), encoded by WP_066144063.1.
- 3 Ubiquinol-8 [cytosol] + 2 H+ [periplasm] + Nitrite [periplasm] -> 3 Ubiquinone-8 [cytosol] + 2 H2O [periplasm] + Ammonium [periplasm]. Nitrite Reductase (Ubiquinole-8, periplasm), no gene assigned.
- 2 H+ + H2O + (-)-Ureidoglycolate -> CO2 + Glyoxylate + 2 Ammonium in the cytosol. Ureidoglycolate hydrolase (EC 3.5.3.19), encoded by WP_066139254.1.

Genes: WP_066142111.1, WP_066143368.1, WP_066141999.1, WP_066140772.1, WP_066141251.1, WP_083515508.1, WP_066144063.1, WP_066139254.1